Prion disease - Manis javanica (Malayan pangolin)
KEGG pathway mjv05020
Organism: Manis javanica (Malayan pangolin) (Eukaryotes > Animals > Mammals > Pholidota)
The steps and any description are KEGG's general ones. This genome's genes are matched to them by orthology.
Class: Human Diseases > Neurodegenerative disease

Interactions and regulation (reference wiring, genes placed by orthology):
- Key: -> activation, -| inhibition, => induced expression, =| repressed expression, --- binding, -+- dissociation, ..> indirect effect, -/- lost interaction, ... state change.
- PRNP ... PRNP
- PRNP --- NCAM2/NCAM1; LAMC1
- PRNP -> STIP1; FYN
- PRNP -> SOD1 (indirect effect)
- PRNP -| BAX/118969429 [BAX] (indirect effect)
- STIP1 -> 3',5'-Cyclic AMP
- 3',5'-Cyclic AMP -> PRKACB
- PRNP --- HSPA5
- Calcium cation -> PPP3CA group (PPP3CA, PPP3CC, PPP3CB, PPP3R2, PPP3R1)
- PPP3CA group -> BAD (dephosphorylation)
- PRNP -| HSPA5
- PRNP -> RYR1/RYR2/RYR3; ITPR1/ITPR2/ITPR3 (indirect effect)
- HSPA5 -| EIF2AK3
- EIF2AK3 -> EIF2S1
- EIF2S1 -> ATF4
- ATF4 => DDIT3
- PRNP -| CACNA1B group (CACNA1B, CACNA1C, CACNA1D, CACNA1F, CACNA1S)
- PRNP -| the complex of PSMA6 group (PSMA6, PSMA2, PSMA4, PSMA7, PSMA8, PSMA5, PSMA1, PSMA3, PSMB6, PSMB7, PSMB3, PSMB2, PSMB5, PSMB1, PSMB4, 108402700 [PSMA1], 108392250 [PSMB3]) + PSMC2 group (PSMC2, PSMC1, PSMC4, PSMC6, PSMC3, PSMC5, PSMD2, PSMD1, PSMD3, PSMD9, PSMD12, PSMD11, PSMD6, PSMD7, PSMD13, PSMD4, PSMD14, PSMD8, ADRM1, SEM1)
- APAF1 -> CASP9
- CASP9 -> CASP3
- CYCS/108393483 [CYC] -> CASP9
- PRNP ... PRNP
- PRNP ... PRNP
- PRNP -> NOTCH1 (indirect effect)
- PRNP -> CAV1 group (CAV1, CAV2, CAV3, 118973391 [CAV2])
- CAV1 group -> FYN
- FYN -> PIK3CD group (PIK3CD, PIK3CB, PIK3CA, PIK3R2, PIK3R1, PIK3R3)
- PIK3CD group -> PRKCD
- PRKCD -> the complex of CYBB + CYBA + NCF1 + NCF2 + RAC1/RAC2 + NCF4
- the complex of CYBB + CYBA + NCF1 + NCF2 + RAC1/RAC2 + NCF4 -> MAPK3/MAPK1
- the complex of CYBB + CYBA + NCF1 + NCF2 + RAC1/RAC2 + NCF4 -> Hydrogen peroxide/Superoxide
- MAPK3/MAPK1 -> CREB1 group (CREB1, ATF2, ATF4, CREB3L3, CREB3L2, CREB3L1, CREB3, CREB3L4, CREB5, ATF6B)
- CREB1 group => EGR1
- EGR1 => CCL5
- PRNP -> GSK3B; CSNK2A1/CSNK2A2/CSNK2B
- CSNK2A1/CSNK2A2/CSNK2B -| KIF5C group (KIF5C, KIF5B, KIF5A, KLC3, KLC2, KLC4, KLC1) (phosphorylation)
- GSK3B -| KIF5C group (phosphorylation)

Genes:
- SDHA (108399099): succinate dehydrogenase [ubiquinone] flavoprotein subunit, mitochondrial isoform X1 [K00234; EC 1.3.5.1]
- SDHB (108393901): succinate dehydrogenase [ubiquinone] iron-sulfur subunit, mitochondrial isoform X1 [K00235; EC 1.3.5.1]
- SDHC (108408255): succinate dehydrogenase cytochrome b560 subunit, mitochondrial isoform X1 [K00236]
- SDHD (108401545): succinate dehydrogenase [ubiquinone] cytochrome b small subunit, mitochondrial isoform X1 [K00237]
- 108388550: cytochrome b-c1 complex subunit Rieske, mitochondrial [K00411; EC 7.1.1.8]
- UQCRFS1 (118966876): cytochrome b-c1 complex subunit Rieske, mitochondrial [K00411; EC 7.1.1.8]
- CYTB (24019681): cytochrome b [K00412]
- CYC1 (108403707): ubiquinol-cytochrome c reductase cytochrome c1 subunit [K00413]
- UQCRC1 (108409257): ubiquinol-cytochrome c reductase core subunit 1 [K00414]
- UQCRC2 (108385361): ubiquinol-cytochrome c reductase core subunit 2 [K00415]
- UQCRH (108390587): ubiquinol-cytochrome c reductase subunit 6 [K00416]
- UQCRB (108395515): ubiquinol-cytochrome c reductase subunit 7 [K00417]
- UQCRQ (108392351): ubiquinol-cytochrome c reductase subunit 8 [K00418]
- UQCR10 (108407829): ubiquinol-cytochrome c reductase subunit 9 [K00419]
- UQCR11 (108392068): ubiquinol-cytochrome c reductase subunit 10 [K00420]
- PIK3CD (108390365): phosphatidylinositol 4,5-bisphosphate 3-kinase catalytic subunit delta isoform isoform X1 [K00922; EC 2.7.1.153]
- PIK3CB (108400388): phosphatidylinositol 4,5-bisphosphate 3-kinase catalytic subunit beta isoform isoform X3 [K00922; EC 2.7.1.153]
- PIK3CA (108406544): phosphatidylinositol 4,5-bisphosphate 3-kinase catalytic subunit alpha isoform [K00922; EC 2.7.1.153]
- APAF1 (108406748): apoptotic protease-activating factor 1 isoform X1 [K02084]
- ATP8 (24019673): ATP synthase F0 subunit 8 [K02125]
- ATP6 (24019674): ATP synthase F0 subunit 6 [K02126]
- ATP5PB (108392189): F-type H+-transporting ATPase subunit b [K02127]
- ATP5MC3 (108386419): F-type H+-transporting ATPase subunit c [K02128]
- ATP5MC1 (108391071): F-type H+-transporting ATPase subunit c [K02128]
- ATP5MC2 (108408535): F-type H+-transporting ATPase subunit c [K02128]
- ATP5PF (108393453): F-type H+-transporting ATPase subunit 6 [K02131]
- ATP5F1A (108394965): F-type H+-transporting ATPase subunit alpha [K02132]
- ATP5F1B (108392008): ATP synthase subunit beta, mitochondrial [K02133; EC 7.1.2.2]
- ATP5F1D (108399436): F-type H+-transporting ATPase subunit delta [K02134]
- ATP5F1E (108406184): F-type H+-transporting ATPase subunit epsilon [K02135]
- ATP5F1C (108408842): F-type H+-transporting ATPase subunit gamma [K02136]
- ATP5PO (108409937): F-type H+-transporting ATPase subunit O [K02137]
- ATP5PD (108387811): F-type H+-transporting ATPase subunit d [K02138]
- BAD (108407571): bcl2-associated agonist of cell death isoform X1 [K02158]
- BAX (108400315): apoptosis regulator BAX isoform X2 [K02159]
- 118969429: apoptosis regulator BAX [K02159]
- CASP3 (108389793): caspase-3 [K02187; EC 3.4.22.56]
- COX1 (24019671): cytochrome c oxidase subunit I [K02256; EC 7.1.1.9]
- COX2 (24019672): cytochrome c oxidase subunit II [K02261]
- COX3 (24019675): cytochrome c oxidase subunit III [K02262]
- COX4I1 (108385794): cytochrome c oxidase subunit 4 [K02263]
- COX4I2 (108387521): cytochrome c oxidase subunit 4 [K02263]
- COX5A (108391365): cytochrome c oxidase subunit 5a [K02264]
- COX5B (108401076): cytochrome c oxidase subunit 5b [K02265]
- COX6A1 (108397683): cytochrome c oxidase subunit 6a [K02266]
- COX6A2 (108403648): cytochrome c oxidase subunit 6a [K02266]
- COX6B1 (108401532): cytochrome c oxidase subunit 6b [K02267]
- COX6C (108383998): cytochrome c oxidase subunit 6c [K02268]
- COX7A2 (108392277): cytochrome c oxidase subunit 7a [K02270]
- COX7A1 (108396954): cytochrome c oxidase subunit 7a [K02270]
- COX7A2L (108397556): cytochrome c oxidase subunit 7a [K02270]
- COX7B2 (108384221): cytochrome c oxidase subunit 7b [K02271]
- COX7B (108396709): cytochrome c oxidase subunit 7b [K02271]
- COX7C (108409451): cytochrome c oxidase subunit 7c [K02272]
- 118968529: cytochrome c oxidase subunit 7C, mitochondrial-like [K02272]
- COX8A (108385868): cytochrome c oxidase subunit 8 [K02273]
- NOTCH1 (108387650): neurogenic locus notch homolog protein 1 isoform X3 [K02599]
- PIK3R2 (108383561): phosphatidylinositol 3-kinase regulatory subunit beta [K02649]
- PIK3R1 (108390475): phosphatidylinositol 3-kinase regulatory subunit alpha isoform X2 [K02649]
- PIK3R3 (108395975): phosphatidylinositol 3-kinase regulatory subunit gamma isoform X2 [K02649]
- PSMA1 (108393786): proteasome subunit alpha type-1 [K02725; EC 3.4.25.1]
- 108402700: LOW QUALITY PROTEIN: proteasome subunit alpha type-1-like [K02725; EC 3.4.25.1]
- PSMA2 (108398591): proteasome subunit alpha type-2 [K02726; EC 3.4.25.1]
- PSMA3 (108410274): proteasome subunit alpha type-3 isoform X1 [K02727; EC 3.4.25.1]
- PSMA4 (108387241): proteasome subunit alpha type-4 isoform X1 [K02728; EC 3.4.25.1]
- PSMA5 (108400475): proteasome subunit alpha type-5 [K02729; EC 3.4.25.1]
- PSMA6 (108402528): proteasome subunit alpha type-6 isoform X1 [K02730; EC 3.4.25.1]
- PSMA7 (108384034): proteasome subunit alpha type-7 [K02731; EC 3.4.25.1]
- PSMA8 (108394365): proteasome subunit alpha-type 8 isoform X1 [K02731; EC 3.4.25.1]
- PSMB1 (108402563): proteasome subunit beta type-1 [K02732; EC 3.4.25.1]
- PSMB2 (108395826): proteasome subunit beta type-2 [K02734; EC 3.4.25.1]
- PSMB3 (108386719): proteasome subunit beta type-3 isoform X1 [K02735; EC 3.4.25.1]
- 108392250: proteasome subunit beta type-3-like [K02735; EC 3.4.25.1]
- PSMB4 (108406304): proteasome subunit beta type-4 [K02736; EC 3.4.25.1]
- PSMB5 (108400033): proteasome subunit beta type-5 [K02737; EC 3.4.25.1]
- PSMB6 (108403332): proteasome subunit beta type-6 [K02738; EC 3.4.25.1]
- PSMB7 (108400661): proteasome subunit beta type-7 [K02739; EC 3.4.25.1]
- PSMD2 (108395268): 26S proteasome regulatory subunit N1 [K03028]
- PSMD4 (108403624): 26S proteasome regulatory subunit N10 [K03029]
- PSMD14 (108399181): 26S proteasome non-ATPase regulatory subunit 14 [K03030]
- PSMD8 (108388256): 26S proteasome regulatory subunit N12 [K03031]
- PSMD1 (108409284): 26S proteasome regulatory subunit N2 [K03032]
- PSMD3 (108385159): 26S proteasome regulatory subunit N3 [K03033]
- PSMD12 (108392493): 26S proteasome regulatory subunit N5 [K03035]
- PSMD11 (108394707): 26S proteasome regulatory subunit N6 [K03036]
- PSMD6 (108386567): 26S proteasome regulatory subunit N7 [K03037]
- PSMD7 (108403089): 26S proteasome regulatory subunit N8 [K03038]
- PSMD13 (108384847): 26S proteasome regulatory subunit N9 [K03039]
- PSMC2 (108407458): 26S proteasome regulatory subunit T1 [K03061]
- PSMC1 (108404313): 26S proteasome regulatory subunit 4 [K03062]
- PSMC4 (108402644): 26S proteasome regulatory subunit T3 [K03063]
- PSMC6 (108388404): 26S proteasome regulatory subunit T4 [K03064]
- PSMC3 (108383736): 26S proteasome regulatory subunit T5 [K03065]
- PSMC5 (108403034): 26S proteasome regulatory subunit T6 [K03066]
- GSK3B (108389003): glycogen synthase kinase-3 beta isoform X1 [K03083; EC 2.7.11.26]
- CSNK2A1 (108400430): LOW QUALITY PROTEIN: casein kinase II subunit alpha [K03097; EC 2.7.11.1]
- CSNK2A2 (108406110): casein kinase II subunit alpha' isoform X2 [K03097; EC 2.7.11.1]
- CSNK2B (108397867): casein kinase II subunit beta [K03115]
- TNF (108397877): tumor necrosis factor [K03156]
- EIF2S1 (108401155): eukaryotic translation initiation factor 2 subunit 1 [K03237]
- 108387399: heat shock 70 kDa protein 1B [K03283]
- HSPA6 (108387427): LOW QUALITY PROTEIN: heat shock 70 kDa protein 6 [K03283]
- HSPA8 (108387965): heat shock cognate 71 kDa protein [K03283]
- 108389310: heat shock 70 kDa protein 1A [K03283]
- 108397886: LOW QUALITY PROTEIN: heat shock 70 kDa protein 1-like [K03283]
- 118969951: heat shock 70 kDa protein 1B-like [K03283]
- 140846662: heat shock 70 kDa protein 1B [K03283]
- ND1 (24019682): NADH dehydrogenase subunit 1 [K03878; EC 7.1.1.2]
- ND2 (24019670): NADH dehydrogenase subunit 2 [K03879; EC 7.1.1.2]
- ND3 (24019676): NADH dehydrogenase subunit 3 [K03880; EC 7.1.1.2]
- ND4 (24019678): NADH dehydrogenase subunit 4 [K03881; EC 7.1.1.2]
- ND4L (24019677): NADH dehydrogenase subunit 4L [K03882; EC 7.1.1.2]
- ND5 (24019679): NADH dehydrogenase subunit 5 [K03883; EC 7.1.1.2]
- ND6 (24019680): NADH dehydrogenase subunit 6 [K03884; EC 7.1.1.2]
- NDUFS1 (108402447): NADH-ubiquinone oxidoreductase 75 kDa subunit, mitochondrial [K03934; EC 7.1.1.2]
- NDUFS2 (108408256): NADH dehydrogenase [ubiquinone] iron-sulfur protein 2, mitochondrial isoform X1 [K03935; EC 7.1.1.2]
- NDUFS3 (108404099): NADH dehydrogenase [ubiquinone] iron-sulfur protein 3, mitochondrial [K03936; EC 7.1.1.2]
- NDUFS4 (108394686): NADH dehydrogenase (ubiquinone) Fe-S protein 4 [K03937]
- NDUFS5 (108406936): NADH dehydrogenase (ubiquinone) Fe-S protein 5 [K03938]
- NDUFS6 (108407715): NADH dehydrogenase (ubiquinone) Fe-S protein 6 [K03939]
- NDUFS7 (108399434): NADH dehydrogenase [ubiquinone] iron-sulfur protein 7, mitochondrial isoform X2 [K03940; EC 7.1.1.2]
- NDUFS8 (108405829): NADH dehydrogenase [ubiquinone] iron-sulfur protein 8, mitochondrial isoform X1 [K03941; EC 7.1.1.2]
- NDUFV1 (108405832): NADH dehydrogenase [ubiquinone] flavoprotein 1, mitochondrial [K03942; EC 7.1.1.2]
- NDUFV2 (108404353): NADH dehydrogenase [ubiquinone] flavoprotein 2, mitochondrial isoform X1 [K03943; EC 7.1.1.2]
- NDUFV3 (108392420): NADH dehydrogenase (ubiquinone) flavoprotein 3 [K03944]
- NDUFA1 (108386549): NADH dehydrogenase (ubiquinone) 1 alpha subcomplex subunit 1 [K03945]
- NDUFA2 (108392125): NADH dehydrogenase (ubiquinone) 1 alpha subcomplex subunit 2 [K03946]
- NDUFA3 (108403815): NADH dehydrogenase (ubiquinone) 1 alpha subcomplex subunit 3 [K03947]
- COXFA4L2 (108385815): NADH dehydrogenase (ubiquinone) 1 alpha subcomplex subunit 4 [K03948]
- COXFA4 (108395703): NADH dehydrogenase (ubiquinone) 1 alpha subcomplex subunit 4 [K03948]
- NDUFA5 (108384180): NADH dehydrogenase (ubiquinone) 1 alpha subcomplex subunit 5 [K03949]
- NDUFA6 (108387112): NADH dehydrogenase (ubiquinone) 1 alpha subcomplex subunit 6 [K03950]
- NDUFA7 (108387094): NADH dehydrogenase (ubiquinone) 1 alpha subcomplex subunit 7 [K03951]
- NDUFA8 (108405195): NADH dehydrogenase (ubiquinone) 1 alpha subcomplex subunit 8 [K03952]
- NDUFA9 (108400815): NADH dehydrogenase (ubiquinone) 1 alpha subcomplex subunit 9 [K03953]
- NDUFA10 (108387580): NADH dehydrogenase (ubiquinone) 1 alpha subcomplex subunit 10 [K03954]
- NDUFAB1 (108384650): NADH dehydrogenase (ubiquinone) 1 alpha/beta subcomplex 1, acyl-carrier protein [K03955]
- NDUFA11 (108409225): NADH dehydrogenase (ubiquinone) 1 alpha subcomplex subunit 11 [K03956]
- NDUFB1 (108395154): NADH dehydrogenase (ubiquinone) 1 beta subcomplex subunit 1 [K03957]
- NDUFB2 (108387835): NADH dehydrogenase (ubiquinone) 1 beta subcomplex subunit 2 [K03958]
- NDUFB3 (108404141): NADH dehydrogenase (ubiquinone) 1 beta subcomplex subunit 3 [K03959]
- NDUFB4 (108387218): NADH dehydrogenase (ubiquinone) 1 beta subcomplex subunit 4 [K03960]
- NDUFB5 (108386206): NADH dehydrogenase (ubiquinone) 1 beta subcomplex subunit 5 [K03961]
- NDUFB6 (108400822): NADH dehydrogenase (ubiquinone) 1 beta subcomplex subunit 6 [K03962]
- NDUFB7 (108393976): NADH dehydrogenase (ubiquinone) 1 beta subcomplex subunit 7 [K03963]
- NDUFB8 (118968885): NADH dehydrogenase (ubiquinone) 1 beta subcomplex subunit 8 [K03964]
- NDUFB9 (108392310): NADH dehydrogenase (ubiquinone) 1 beta subcomplex subunit 9 [K03965]
- NDUFB10 (108389266): NADH dehydrogenase (ubiquinone) 1 beta subcomplex subunit 10 [K03966]
- NDUFC1 (108398452): NADH dehydrogenase (ubiquinone) 1 subunit C1 [K03967]
- NDUFC2 (108393411): NADH dehydrogenase (ubiquinone) 1 subunit C2 [K03968]
- C1QA (140848842): complement C1q subcomponent subunit A [K03986]
- C1QB (108407308): complement C1q subcomponent subunit B [K03987]
- 108391143: complement component 5 [K03994]
- 108391144: complement component 5 [K03994]
- C6 (108403861): complement component C6 [K03995]
- C7 (108393520): complement component C7 isoform X1 [K03996]
- C8A (108402385): complement component C8 alpha chain isoform X1 [K03997]
- C8B (108402388): complement component C8 beta chain isoform X3 [K03998]
- C8G (108406838): complement component C8 gamma chain isoform X1 [K03999]
- C9 (108403283): complement component C9 [K04000]
- PRKACB (108408343): cAMP-dependent protein kinase catalytic subunit beta isoform X1 [K04345; EC 2.7.11.11]
- PPP3CA (108391436): protein phosphatase 3 catalytic subunit alpha isoform X1 [K04348; EC 3.1.3.16]
- PPP3CC (108393196): serine/threonine-protein phosphatase 2B catalytic subunit gamma isoform isoform X1 [K04348; EC 3.1.3.16]
- PPP3CB (108398753): serine/threonine-protein phosphatase 2B catalytic subunit beta isoform isoform X1 [K04348; EC 3.1.3.16]
- MAPK3 (108398454): mitogen-activated protein kinase 3 [K04371; EC 2.7.11.24]
- MAPK1 (108400663): mitogen-activated protein kinase 1 isoform X1 [K04371; EC 2.7.11.24]
- ATF4 (108397369): cyclic AMP-dependent transcription factor ATF-4 [K04374]
- RAC1 (108407595): ras-related C3 botulinum toxin substrate 1 isoform X1 [K04392]
- CASP9 (108407499): caspase-9 isoform X1 [K04399; EC 3.4.22.62]
- MAPK8 (108384893): mitogen-activated protein kinase 8 isoform X1 [K04440; EC 2.7.11.24]
- MAPK10 (108385635): mitogen-activated protein kinase 10 isoform X4 [K04440; EC 2.7.11.24]
- MAPK9 (108396943): mitogen-activated protein kinase 9 isoform X1 [K04440; EC 2.7.11.24]
- MAPK13 (108394635): mitogen-activated protein kinase 13 isoform X1 [K04441; EC 2.7.11.24]
- MAPK14 (108394636): mitogen-activated protein kinase 14 isoform X1 [K04441; EC 2.7.11.24]
- MAPK12 (108395598): mitogen-activated protein kinase 12 isoform X9 [K04441; EC 2.7.11.24]
- MAPK11 (108395610): mitogen-activated protein kinase 11 isoform X1 [K04441; EC 2.7.11.24]
- ATF2 (108396432): cyclic AMP-dependent transcription factor ATF-2 isoform X1 [K04450]
- DDIT3 (108409974): DNA damage-inducible transcript 3 protein [K04452]
- DDIT3 (140842979): DNA damage-inducible transcript 3 protein [K04452]
- IL1B (108393034): interleukin-1 beta [K04519]
- SOD1 (108398581): superoxide dismutase [Cu-Zn] [K04565; EC 1.15.1.1]
- CACNA1B (108404638): voltage-dependent N-type calcium channel subunit alpha-1B isoform X1 [K04849]
- CACNA1C (108387253): voltage-dependent L-type calcium channel subunit alpha-1C isoform X1 [K04850]
- CACNA1D (108402355): voltage-dependent L-type calcium channel subunit alpha-1D isoform X1 [K04851]
- CACNA1F (108404213): voltage-dependent L-type calcium channel subunit alpha-1F isoform X1 [K04853]
- CACNA1S (108396001): voltage-dependent L-type calcium channel subunit alpha-1S isoform X1 [K04857]
- ITPR1 (108395952): inositol 1,4,5-trisphosphate-gated calcium channel ITPR1 [K04958]
- ITPR2 (108403293): inositol 1,4,5-trisphosphate-gated calcium channel ITPR2 isoform X1 [K04959]
- ITPR3 (108402938): inositol 1,4,5-trisphosphate-gated calcium channel ITPR3 isoform X2 [K04960]
- RYR1 (108399498): ryanodine receptor 1 isoform X1 [K04961]
- RYR2 (108401977): ryanodine receptor 2 isoform X1 [K04962]
- RYR3 (108400973): ryanodine receptor 3 isoform X1 [K04963]
- GRIN1 (108388298): glutamate receptor ionotropic, NMDA 1 isoform X1 [K05208]
- GRIN2A (108405840): glutamate receptor ionotropic, NMDA 2A [K05209]
- GRIN2B (108406616): glutamate receptor ionotropic, NMDA 2B [K05210]
- GRIN2C (108385884): glutamate receptor ionotropic, NMDA 2C isoform X1 [K05211]
- GRIN2D (108386781): glutamate receptor ionotropic, NMDA 2D [K05212]
- GRIN3A (108386667): glutamate receptor ionotropic, NMDA 3A [K05213]
- GRIN3B (108395535): glutamate receptor ionotropic, NMDA 3B [K05214]
- IL6 (108398622): interleukin-6 [K05405]
- PRNP (108399245): major prion protein [K05634]
- LAMC1 (108410039): laminin subunit gamma-1 [K05635]
- FYN (108396080): tyrosine-protein kinase Fyn isoform X1 [K05703; EC 2.7.10.2]
- VDAC1 (108410239): non-selective voltage-gated ion channel VDAC1 [K05862]
- SLC25A5 (108386810): ADP/ATP translocase 2 [K05863]
- SLC25A6 (108389683): ADP/ATP translocase 3 [K05863]
- SLC25A31 (108396047): ADP/ATP translocase 4 [K05863]
- SLC25A4 (108410160): ADP/ATP translocase 1 [K05863]
- CREB1 (108396160): cyclic AMP-responsive element-binding protein 1 isoform X1 [K05870]
- PRKCD (108408298): protein kinase C delta type [K06068; EC 2.7.11.13]
- PPP3R2 (108386668): LOW QUALITY PROTEIN: calcineurin subunit B type 2 [K06268]
- PPP3R1 (108393727): calcineurin subunit B type 1 [K06268]
- CAV1 (108399323): caveolin-1 isoform X1 [K06278]
- NCAM2 (108398807): neural cell adhesion molecule 2 isoform X2 [K06491]
- NCAM1 (108409058): neural cell adhesion molecule 1 isoform X1 [K06491]
- ADRM1 (108399159): 26S proteasome regulatory subunit N13 [K06691]
- PSMD9 (108390395): 26S proteasome regulatory subunit N4 [K06693]
- 108383375: tubulin alpha-1B chain [K07374]
- 108383873: LOW QUALITY PROTEIN: tubulin alpha chain-like 3 [K07374]
- 108389250: tubulin alpha-3 chain [K07374]
- TUBA4B (108392479): LOW QUALITY PROTEIN: putative tubulin-like protein alpha-4B [K07374]
- 108393012: tubulin alpha-1C chain [K07374]
- 108393018: tubulin alpha-1A chain isoform X1 [K07374]
- TUBA4A (108395345): tubulin alpha-4A chain isoform X1 [K07374]
- TUBA8 (108396850): tubulin alpha-8 chain isoform X2 [K07374]
- TUBAL3 (140845628): LOW QUALITY PROTEIN: tubulin alpha chain-like 3 [K07374]
- 140846613: tubulin alpha [K07374]
- 140848090: tubulin alpha [K07374]
- TUBB2A (108386956): tubulin beta-2A chain [K07375]
- TUBB4B (108389038): tubulin beta-4B chain [K07375]
- TUBB6 (108394512): tubulin beta-6 chain [K07375]
- TUBB3 (108398332): tubulin beta-3 chain [K07375]
- TUBB1 (108406181): tubulin beta-1 chain [K07375]
- TUBB4A (108406203): tubulin beta-4A chain [K07375]
- TUBB (108409077): tubulin beta chain [K07375]
- 118973962: tubulin beta chain [K07375]
- 140846692: tubulin beta [K07375]
- 140846824: tubulin beta [K07375]
- RAC2 (108392664): ras-related C3 botulinum toxin substrate 2 isoform X1 [K07860]
- CYBA (108385610): cytochrome b-245 light chain isoform X1 [K08009]
- NCF2 (108394253): neutrophil cytosol factor 2 [K08010]
- NCF1 (108390671): neutrophil cytosol factor 1 isoform X1 [K08011]
- NCF4 (108392654): neutrophil cytosol factor 4 [K08012]
- 108393483: cytochrome c-like [K08738]
- CYCS (108396077): cytochrome c [K08738]
- EIF2AK3 (108410297): eukaryotic translation initiation factor 2-alpha kinase 3 isoform X1 [K08860; EC 2.7.11.1]
- CREB5 (108405132): cyclic AMP-responsive element-binding protein 5 isoform X3 [K09047]
- CREB3L3 (108385045): cyclic AMP-responsive element-binding protein 3-like protein 3 isoform X1 [K09048]
- CREB3L2 (108401935): cyclic AMP-responsive element-binding protein 3-like protein 2 [K09048]
- CREB3L1 (108406808): cyclic AMP-responsive element-binding protein 3-like protein 1 isoform X2 [K09048]
- CREB3 (108407563): cyclic AMP-responsive element-binding protein 3 [K09048]
- CREB3L4 (108408210): cyclic AMP-responsive element-binding protein 3-like protein 4 [K09048]
- ATF6B (108393793): cyclic AMP-dependent transcription factor ATF-6 beta isoform X1 [K09049]
- EGR1 (108398231): early growth response protein 1 [K09203]
- HSPA5 (108398314): endoplasmic reticulum chaperone BiP [K09490; EC 5.6.1.10]
- STIP1 (108407584): stress-induced-phosphoprotein 1 [K09553]
- PPIF (108393494): peptidyl-prolyl cis-trans isomerase F, mitochondrial isoform X1 [K09565; EC 5.2.1.8]
- KIF5C (108399066): kinesin heavy chain [K10396; EC 5.6.1.3]
- KIF5B (108409940): kinesin-1 heavy chain [K10396; EC 5.6.1.3]
- KIF5A (108409980): kinesin heavy chain isoform X3 [K10396; EC 5.6.1.3]
- KLC3 (108391019): kinesin light chain [K10407]
- KLC2 (108394846): kinesin light chain [K10407]
- KLC4 (108395049): kinesin light chain [K10407]
- KLC1 (108401069): kinesin light chain [K10407]
- SEM1 (108407376): 26 proteasome complex subunit DSS1 [K10881]
- NDUFB11 (108398833): NADH dehydrogenase (ubiquinone) 1 beta subcomplex subunit 11 [K11351]
- NDUFA12 (108393582): NADH dehydrogenase (ubiquinone) 1 alpha subcomplex subunit 12 [K11352]
- NDUFA13 (108395100): NADH dehydrogenase (ubiquinone) 1 alpha subcomplex subunit 13 [K11353]
- CCL5 (108407505): C-C motif chemokine 5 [K12499]
- CAV2 (108399324): caveolin-2 isoform X1 [K12958]
- 118973391: caveolin-2-like [K12958]
- CAV3 (108401772): caveolin-3 [K12959]
- VDAC2 (108393309): non-selective voltage-gated ion channel VDAC2 [K15040]
- VDAC3 (108399800): non-selective voltage-gated ion channel VDAC3 isoform X1 [K15041]
- 118968497: voltage-dependent anion-selective channel protein 3-like [K15041]
- MCU (108394930): calcium uniporter protein, mitochondrial isoform X1 [K20858]
- CYBB (108404285): cytochrome b-245 heavy chain isoform X1 [K21421; EC 1.-.-.-]
